MapMan bin: Cytoskeleton organisation > microfilament network > myosin microfilament-based motor protein activities
Species: Marchantia polymorpha
Database: MapMan bin assignment (PLAZA 5.0)
Identifier: 20.2.4
Parent bin: Cytoskeleton organisation > microfilament network
Child terms with annotated genes: Cytoskeleton organisation > microfilament network > myosin microfilament-based motor protein activities > class XI myosin (1); Cytoskeleton organisation > microfilament network > myosin microfilament-based motor protein activities > class VIII myosin (1); Cytoskeleton organisation > microfilament network > myosin microfilament-based motor protein activities > myosin adaptor protein (MadA) (1); Cytoskeleton organisation > microfilament network > myosin microfilament-based motor protein activities > myosin adaptor protein (MadB) (1)

Cytoskeleton organisation > microfilament network > myosin microfilament-based motor protein activities > class XI myosin (1):
- Mapoly0012s0190

Cytoskeleton organisation > microfilament network > myosin microfilament-based motor protein activities > class VIII myosin (1):
Mapoly0024s0124

Cytoskeleton organisation > microfilament network > myosin microfilament-based motor protein activities > myosin adaptor protein (MadA) (1):
- Mapoly0007s0099

Cytoskeleton organisation > microfilament network > myosin microfilament-based motor protein activities > myosin adaptor protein (MadB) (1):
Mapoly0099s0038
